Protoheme biosynthesis in Motiliproteus coralliicola

Class: Porphyrin-containing compound metabolism. Proteins placed by automatic annotation (unreviewed entries).

Sub-pathway: protoheme from protoporphyrin-IX
Step 1 of 1: protoporphyrin ferrochelatase (EC 4.98.1.1); coproporphyrin ferrochelatase (EC 4.99.1.9). Genes: hemH (DV711_05595, A0A369WSG1)
  heme b + 2 H(+) = protoporphyrin IX + Fe(2+) [RHEA:22584]
  Fe-coproporphyrin III + 2 H(+) = coproporphyrin III + Fe(2+) [RHEA:49572]

Not placed at a step:
Other members. Genes: DV711_19045 (A0A369W8F4)
